Pathway: Riboflavin metabolism - Ctenocephalides felis (cat flea)
KEGG pathway cfel00740
Organism: Ctenocephalides felis (cat flea) (Eukaryotes > Animals > Insects > other Insecta)
Genes are placed on KEGG's reference pathway by orthology. The organism may not use every step.
Class: Metabolism > Metabolism of cofactors and vitamins

## Reactions
- Riboflavin => FMN. ATP + Riboflavin <=> ADP + FMN (R00549, EC 2.7.1.26). Catalysed by riboflavin kinase: 113384432.
- FMN => FAD. ATP + FMN <=> Diphosphate + FAD (R00161, EC 2.7.7.2). Catalysed by FAD synthetase: 113384439.
- FMN => Riboflavin. FMN + H2O <=> Riboflavin + Orthophosphate (R00548, EC 3.1.3.2). Catalysed by low molecular weight phosphotyrosine protein phosphatase: 113371643; lysosomal acid phosphatase: 113377051.
- Riboflavin => Reduced riboflavin. Reduced riboflavin + NADP+ <=> Riboflavin + NADPH + H+ (R05707, EC 1.5.1.30). Catalysed by biliverdin reductase / flavin reductase: 113387723.
- FAD => FADH2. FAD + NADPH + H+ <=> FADH2 + NADP+ (R09520, EC 1.5.1.30). Catalysed by biliverdin reductase / flavin reductase: 113387723.
